# Pyrimidine metabolism - Marinomonas rhizomae
KEGG pathway mrhi00240
Organism: Marinomonas rhizomae (Prokaryotes > Bacteria > other Gammaproteobacteria > Marinomonas)
Derived from the reference map by orthology, which does not show that the pathway is active here.
Class: Metabolism > Nucleotide metabolism

## Pyrimidine deoxyribonucleotide biosynthesis, UDP => dTTP (module M00938, complete in this genome)
1) UDP => dUDP. dUDP + Thioredoxin disulfide + H2O <=> Thioredoxin + UDP (R02018, EC 1.17.4.1). Catalysed by ribonucleoside-diphosphate reductase alpha chain: nrdA (KDW99_13835); ribonucleoside-diphosphate reductase beta chain: nrdB (KDW99_13840).
2) dUDP <=> dUTP. ATP + dUDP <=> ADP + dUTP (R02331, EC 2.7.4.6). Catalysed by nucleoside-diphosphate kinase: ndk (KDW99_05880).
3) dUTP => dUMP. dUTP + H2O <=> dUMP + Diphosphate (R02100, EC 3.6.1.23). Catalysed by dUTP diphosphatase: dut (KDW99_02705).
4) dUMP => dTMP. dUMP + 5,10-Methylenetetrahydrofolate <=> Dihydrofolate + dTMP (R02101, EC 2.1.1.45). Catalysed by thymidylate synthase: KDW99_03960.
5) dTMP => dTDP. ATP + dTMP <=> ADP + dTDP (R02094, EC 2.7.4.9). Catalysed by dTMP kinase: KDW99_10350.
6) dTDP <=> dTTP. ATP + dTDP <=> ADP + dTTP (R02093, EC 2.7.4.6). Catalysed by nucleoside-diphosphate kinase: ndk.

## Pyrimidine ribonucleotide biosynthesis, UMP => UDP/UTP,CDP/CTP (module M00052, complete in this genome)
1) UMP <=> UDP. ATP + UMP <=> ADP + UDP (R00158, EC 2.7.4.22). Catalysed by uridylate kinase: pyrH (KDW99_05465).
2) UDP <=> UTP. ATP + UDP <=> ADP + UTP (R00156, EC 2.7.4.6). Catalysed by nucleoside-diphosphate kinase: ndk.
3) UTP => CTP. ATP + UTP + Ammonia <=> ADP + Orthophosphate + CTP (R00571, EC 6.3.4.2). Catalysed by CTP synthase: KDW99_05585. Alternatively: ATP + UTP + L-Glutamine + H2O <=> ADP + Orthophosphate + CTP + L-Glutamate (R00573, EC 6.3.4.2). Catalysed by CTP synthase: KDW99_05585.
4) CTP <=> CDP. ATP + CDP <=> ADP + CTP (R00570, EC 2.7.4.6). Catalysed by nucleoside-diphosphate kinase: ndk.

## Deoxyribonucleotide biosynthesis, ADP/GDP/CDP/UDP => dATP/dGTP/dCTP/dUTP (module M00053, complete in this genome)
1) ADP => dADP. dADP + Thioredoxin disulfide + H2O <=> Thioredoxin + ADP (R02017, EC 1.17.4.1). Catalysed by ribonucleoside-diphosphate reductase alpha chain: nrdA; ribonucleoside-diphosphate reductase beta chain: nrdB.
2) dADP => dATP. ATP + dADP <=> ADP + dATP (R01137, EC 2.7.4.6). Catalysed by nucleoside-diphosphate kinase: ndk.
3) New starting compound: GDP => dGDP. dGDP + Thioredoxin disulfide + H2O <=> GDP + Thioredoxin (R02019, EC 1.17.4.1). Catalysed by ribonucleoside-diphosphate reductase alpha chain: nrdA; ribonucleoside-diphosphate reductase beta chain: nrdB.
4) dGDP => dGTP. ATP + dGDP <=> ADP + dGTP (R01857, EC 2.7.4.6). Catalysed by nucleoside-diphosphate kinase: ndk.
5) New starting compound: CDP => dCDP. dCDP + Thioredoxin disulfide + H2O <=> Thioredoxin + CDP (R02024, EC 1.17.4.1). Catalysed by ribonucleoside-diphosphate reductase alpha chain: nrdA; ribonucleoside-diphosphate reductase beta chain: nrdB.
6) dCDP <=> dCTP. ATP + dCDP <=> ADP + dCTP (R02326, EC 2.7.4.6). Catalysed by nucleoside-diphosphate kinase: ndk.
7) New starting compound: UDP => dUDP. Reaction R02018 (nrdA, nrdB), as in step 1 of module M00938.
8) dUDP <=> dUTP. Reaction R02331 (ndk), as in step 2 of module M00938.

## De novo pyrimidine biosynthesis, glutamine (+ PRPP) => UMP (module M00051, partly present)
1) L-Glutamine => Carbamoyl phosphate. 2 ATP + L-Glutamine + HCO3- + H2O <=> 2 ADP + Orthophosphate + L-Glutamate + Carbamoyl phosphate (R00575, EC 6.3.5.5). Catalysed by carbamoyl-phosphate synthase large subunit: carB (KDW99_18265); carbamoyl-phosphate synthase small subunit: carA (KDW99_18270).
2) Carbamoyl phosphate => N-Carbamoyl-L-aspartate. Carbamoyl phosphate + L-Aspartate <=> Orthophosphate + N-Carbamoyl-L-aspartate (R01397, EC 2.1.3.2). Catalysed by aspartate carbamoyltransferase catalytic subunit: KDW99_02540.
3) N-Carbamoyl-L-aspartate <=> (S)-Dihydroorotate. (S)-Dihydroorotate + H2O <=> N-Carbamoyl-L-aspartate (R01993, EC 3.5.2.3). Catalysed by dihydroorotase: KDW99_02545, pyrC (KDW99_10920).
4) (S)-Dihydroorotate <=> Orotate. (S)-Dihydroorotate + Quinone <=> Orotate + Hydroquinone (R01868, EC 1.3.5.2). Catalysed by dihydroorotate dehydrogenase: KDW99_12535.
5) Orotate + 5-Phospho-alpha-D-ribose 1-diphosphate <=> Orotidine 5'-phosphate. Orotidine 5'-phosphate + Diphosphate <=> Orotate + 5-Phospho-alpha-D-ribose 1-diphosphate (R01870, EC 2.4.2.10). Catalysed by orotate phosphoribosyltransferase: pyrE (KDW99_02690).
6) Orotidine 5'-phosphate => UMP. Orotidine 5'-phosphate <=> UMP + CO2 (R00965, EC 4.1.1.23). Catalysed by orotidine-5'-phosphate decarboxylase: pyrF (KDW99_14565).

## Pyrimidine degradation, uracil => beta-alanine, thymine => 3-aminoisobutanoate (module M00046, partly present)
1) Uracil <=> 5,6-Dihydrouracil. Reaction R00978 or R00977. No gene is listed for this step.
2) 5,6-Dihydrouracil <=> 3-Ureidopropionate. 5,6-Dihydrouracil + H2O <=> 3-Ureidopropionate (R02269, EC 3.5.2.2). Catalysed by dihydropyrimidinase: hydA (KDW99_18355).
3) 3-Ureidopropionate => beta-Alanine. 3-Ureidopropionate + H2O <=> beta-Alanine + CO2 + Ammonia (R00905, EC 3.5.1.6). Catalysed by beta-ureidopropionase / N-carbamoyl-L-amino-acid hydrolase: KDW99_18345.
4) New starting compound: Thymine <=> (R)-5,6-Dihydrothymine. Reaction R01415 or R11026. No gene is listed for this step.
5) (R)-5,6-Dihydrothymine <=> (R)-3-Ureidoisobutyrate. (R)-5,6-Dihydrothymine + H2O <=> (R)-3-Ureidoisobutyrate (R03055, EC 3.5.2.2). Catalysed by dihydropyrimidinase: hydA.
6) (R)-3-Ureidoisobutyrate => (R)-3-Amino-2-methylpropanoate. (R)-3-Ureidoisobutyrate + H2O <=> (R)-3-Amino-2-methylpropanoate + CO2 + Ammonia (R04666, EC 3.5.1.6). Catalysed by beta-ureidopropionase / N-carbamoyl-L-amino-acid hydrolase: KDW99_18345.

## Further reactions
Uracil => UMP. UMP + Diphosphate <=> Uracil + 5-Phospho-alpha-D-ribose 1-diphosphate (R00966, EC 2.4.2.9). Catalysed by uracil phosphoribosyltransferase: upp (KDW99_15800); pyrimidine operon attenuation protein / uracil phosphoribosyltransferase: pyrR (KDW99_02535).
UMP => Uridine. UMP + H2O <=> Uridine + Orthophosphate (R00963, EC 3.1.3.5, 3.1.3.-). Catalysed by 5'/3'-nucleotidase: surE (KDW99_05615); pyrimidine 5'-nucleotidase: yjjG (KDW99_10275); 5'-nucleotidase / UDP-sugar diphosphatase: KDW99_19805.
Uracil <=> Pseudouridine 5'-phosphate. Uracil + D-Ribose 5-phosphate <=> Pseudouridine 5'-phosphate + H2O (R01055, EC 4.2.1.70). Catalysed by pseudouridylate synthase: KDW99_18465.
UMP => Uracil. UMP + H2O <=> Uracil + D-Ribose 5-phosphate (R12955, EC 3.2.2.10). Catalysed by pyrimidine/purine-5'-nucleotide nucleosidase: KDW99_03640.
Uridine <=> Uracil. Uridine + Orthophosphate <=> Uracil + alpha-D-Ribose 1-phosphate (R01876, EC 2.4.2.2). Catalysed by purine/pyrimidine-nucleoside phosphorylase: KDW99_12725.
dUMP => dUDP. ATP + dUMP <=> ADP + dUDP (R02098, EC 2.7.4.9). Catalysed by dTMP kinase: KDW99_10350.
dUMP => Deoxyuridine. dUMP + H2O <=> Deoxyuridine + Orthophosphate (R02102, EC 3.1.3.5, 3.1.3.-). Catalysed by 5'/3'-nucleotidase: surE; pyrimidine 5'-nucleotidase: yjjG; 5'-nucleotidase / UDP-sugar diphosphatase: KDW99_19805.
Deoxyuridine => dUMP. ATP + Deoxyuridine <=> ADP + dUMP (R02099, EC 2.7.1.21). Catalysed by thymidine kinase: KDW99_06900.
dTMP => Thymidine. dTMP + H2O <=> Thymidine + Orthophosphate (R01569, EC 3.1.3.5, 3.1.3.-). Catalysed by 5'/3'-nucleotidase: surE; pyrimidine 5'-nucleotidase: yjjG; 5'-nucleotidase / UDP-sugar diphosphatase: KDW99_19805.
Thymidine => dTMP. ATP + Thymidine <=> ADP + dTMP (R01567, EC 2.7.1.21). Catalysed by thymidine kinase: KDW99_06900.
dTMP => Thymine. dTMP + H2O <=> Thymine + 2-Deoxy-D-ribose 1-phosphate (R12956, EC 3.2.2.10). Catalysed by pyrimidine/purine-5'-nucleotide nucleosidase: KDW99_03640.
Thymidine <=> Thymine + 2-Deoxy-D-ribose 1-phosphate. Thymidine + Orthophosphate <=> Thymine + 2-Deoxy-D-ribose 1-phosphate (R01570, EC 2.4.2.2). Catalysed by purine/pyrimidine-nucleoside phosphorylase: KDW99_12725.
dTTP => dTMP. dTTP + H2O <=> dTMP + Diphosphate (R11323, EC 3.6.1.9, 3.6.1.-). Catalysed by nucleoside triphosphate diphosphatase: mazG (KDW99_05360); nucleoside triphosphate pyrophosphatase: maf (KDW99_09140).
UTP => UMP. UTP + H2O <=> UMP + Diphosphate (R00662, EC 3.6.1.9, 3.6.1.-). Catalysed by nucleoside triphosphate diphosphatase: mazG; nucleoside triphosphate pyrophosphatase: maf; UTP pyrophosphatase: KDW99_00900.
CTP => CMP. CTP + H2O <=> CMP + Diphosphate (R00515, EC 3.6.1.9, 3.6.1.-). Catalysed by nucleoside triphosphate diphosphatase: mazG; nucleoside triphosphate pyrophosphatase: maf.
CMP => Cytosine. CMP + H2O <=> Cytosine + D-Ribose 5-phosphate (R00510, EC 3.2.2.10). Catalysed by pyrimidine/purine-5'-nucleotide nucleosidase: KDW99_03640.
Cytosine => Uracil. Cytosine + H2O <=> Uracil + Ammonia (R00974, EC 3.5.4.1). Catalysed by cytosine/creatinine deaminase: KDW99_08170, codA (KDW99_13270).
Cytosine <=> Cytidine. Cytidine + Orthophosphate <=> Cytosine + alpha-D-Ribose 1-phosphate (R02296, EC 2.4.2.2). Catalysed by purine/pyrimidine-nucleoside phosphorylase: KDW99_12725.
CMP => Cytidine. CMP + H2O <=> Cytidine + Orthophosphate (R00511, EC 3.1.3.5, 3.1.3.-). Catalysed by 5'/3'-nucleotidase: surE; pyrimidine 5'-nucleotidase: yjjG; 5'-nucleotidase / UDP-sugar diphosphatase: KDW99_19805.
CMP <=> CDP. ATP + CMP <=> ADP + CDP (R00512, EC 2.7.4.25). Catalysed by CMP/dCMP kinase: cmk (KDW99_07055).
dCMP => Deoxycytidine. dCMP + H2O <=> Deoxycytidine + Orthophosphate (R01664, EC 3.1.3.5, 3.1.3.-). Catalysed by 5'/3'-nucleotidase: surE; pyrimidine 5'-nucleotidase: yjjG; 5'-nucleotidase / UDP-sugar diphosphatase: KDW99_19805.
dCMP <=> dCDP. ATP + dCMP <=> ADP + dCDP (R01665, EC 2.7.4.25). Catalysed by CMP/dCMP kinase: cmk.
2'-Deoxy-5-hydroxymethylcytidine-5'-diphosphate => 2'-Deoxy-5-hydroxymethylcytidine-5'-triphosphate. 2'-Deoxy-5-hydroxymethylcytidine-5'-diphosphate + ATP <=> 2'-Deoxy-5-hydroxymethylcytidine-5'-triphosphate + ADP (R00139, EC 2.7.4.6). Catalysed by nucleoside-diphosphate kinase: ndk.
Deoxycytidine => Deoxyuridine. Deoxycytidine + H2O <=> Deoxyuridine + Ammonia (R02485, EC 3.5.4.5). Catalysed by cytidine deaminase: KDW99_02755.
dCTP => dUTP. dCTP + H2O <=> dUTP + Ammonia (R02325, EC 3.5.4.13). Catalysed by dCTP deaminase: dcd (KDW99_13720).
Cytidine => Uridine. Cytidine + H2O <=> Uridine + Ammonia (R01878, EC 3.5.4.5). Catalysed by cytidine deaminase: KDW99_02755.
5-Methylcytosine => Thymine. 5-Methylcytosine + H2O <=> Thymine + Ammonia (R01411, EC 3.5.4.1). Catalysed by cytosine/creatinine deaminase: KDW99_08170, codA.
2',3'-Cyclic UMP => 3'-UMP. 2',3'-Cyclic UMP + H2O <=> 3'-UMP (R03538, EC 3.1.4.16). Catalysed by 2',3'-cyclic-nucleotide 2'-phosphodiesterase / 3'-nucleotidase: KDW99_18580.
3'-UMP => Uridine. 3'-UMP + H2O <=> Uridine + Orthophosphate (R01877, EC 3.1.3.6). Catalysed by 2',3'-cyclic-nucleotide 2'-phosphodiesterase / 3'-nucleotidase: KDW99_18580; 5'/3'-nucleotidase: surE.
2',3'-Cyclic CMP => 3'-CMP. 2',3'-Cyclic CMP + H2O <=> 3'-CMP (R03929, EC 3.1.4.16). Catalysed by 2',3'-cyclic-nucleotide 2'-phosphodiesterase / 3'-nucleotidase: KDW99_18580.
3'-CMP => Cytidine. 3'-CMP + H2O <=> Cytidine + Orthophosphate (R02370, EC 3.1.3.6). Catalysed by 2',3'-cyclic-nucleotide 2'-phosphodiesterase / 3'-nucleotidase: KDW99_18580; 5'/3'-nucleotidase: surE.

## Compounds on the reference map, across all species
UDP; DNA; RNA; CMP; CTP; L-Glutamine; UTP; Urea; beta-Alanine; UMP; Uracil; CDP; 5-Phospho-alpha-D-ribose 1-diphosphate; Carbamoyl phosphate; Thymine; Thymidine; 3-Oxopropanoate; dCMP; Orotate; Uridine; (S)-Dihydroorotate; dTDP; dTMP; dUMP; Cytosine; Malonate; 5,6-Dihydrouracil; N-Carbamoyl-L-aspartate; dCTP; dTTP; dUTP; Cytidine; Deoxyuridine; 2-Deoxy-D-ribose 1-phosphate; dCDP; Barbiturate; Deoxycytidine; 3',5'-Cyclic CMP; 3-Hydroxypropanoate; Orotidine 5'-phosphate; Pseudouridine 5'-phosphate; (R)-3-Amino-2-methylpropanoate; dUDP; 3'-UMP; Carbamate; Pseudouridine; Methylmalonate; 2',3'-Cyclic CMP; 2',3'-Cyclic UMP; 5-Methylcytosine; 3-Ureidopropionate; 5-Hydroxymethyldeoxycytidylate; 5-Methylbarbiturate; 3'-CMP; P1,P4-Bis(5'-uridyl) tetraphosphate; 2'-Deoxy-5-hydroxymethylcytidine-5'-diphosphate; 2'-Deoxy-5-hydroxymethylcytidine-5'-triphosphate; 3-Oxo-3-ureidopropanoate; (Z)-3-Ureidoacrylate peracid; (Z)-3-Peroxyaminoacrylate; Aminoacrylate; Ureidoacrylate; 3-Oxo-3-ureidoisobutyrate; (R)-5,6-Dihydrothymine; (R)-3-Ureidoisobutyrate; 3',5'-Cyclic UMP

## Modules complete in this genome
Pyrimidine ribonucleotide biosynthesis, UMP => UDP/UTP,CDP/CTP (M00052)
Deoxyribonucleotide biosynthesis, ADP/GDP/CDP/UDP => dATP/dGTP/dCTP/dUTP (M00053)
Pyrimidine deoxyribonucleotide biosynthesis, UDP => dTTP (M00938)

## Related pathways
Pentose phosphate pathway; Arginine biosynthesis; Alanine, aspartate and glutamate metabolism; Valine, leucine and isoleucine degradation; beta-Alanine metabolism
